Pathway: Nicotinate and nicotinamide metabolism - Chryseobacterium rhizoplanae
KEGG pathway crhi00760
Organism: Chryseobacterium rhizoplanae (Prokaryotes > Bacteria > Bacteroidota > Chryseobacterium)
Genes are placed on KEGG's reference pathway by orthology. The organism may not use every step.
Class: Metabolism > Metabolism of cofactors and vitamins

## NAD biosynthesis, aspartate => quinolinate => NAD (module M00115, complete in this genome)
(1) L-Aspartate => Iminoaspartate. L-Aspartate + Oxygen <=> Iminoaspartate + Hydrogen peroxide (R00481, EC 1.4.3.16). Catalysed by L-aspartate oxidase: nadB (KB553_17320).
(2) Iminoaspartate => Quinolinate. Quinolinate + 2 H2O + Orthophosphate <=> Iminoaspartate + Glycerone phosphate (R04292, EC 2.5.1.72). Catalysed by quinolinate synthase: nadA (KB553_11430).
(3) Quinolinate => Nicotinate D-ribonucleotide. Nicotinate D-ribonucleotide + Diphosphate + CO2 <=> Quinolinate + 5-Phospho-alpha-D-ribose 1-diphosphate (R03348, EC 2.4.2.19). Catalysed by nicotinate-nucleotide pyrophosphorylase (carboxylating): nadC (KB553_17310).
(4) Nicotinate D-ribonucleotide <=> Deamino-NAD+. ATP + Nicotinate D-ribonucleotide <=> Diphosphate + Deamino-NAD+ (R03005, EC 2.7.7.18). Catalysed by nicotinate-nucleotide adenylyltransferase: KB553_18330.
(5) Deamino-NAD+ => NAD+. ATP + Deamino-NAD+ + Ammonia <=> AMP + Diphosphate + NAD+ (R00189, EC 6.3.1.5). Catalysed by NAD+ synthase: nadE (KB553_08730).

## Further reactions
  Succinate semialdehyde => Succinate. Succinate semialdehyde + NAD+ + H2O <=> Succinate + NADH + H+ (R00713, EC 1.2.1.16). Catalysed by succinate-semialdehyde dehydrogenase / glutarate-semialdehyde dehydrogenase: KB553_12685.
  Succinate semialdehyde => Succinate. Succinate semialdehyde + NADP+ + H2O <=> Succinate + NADPH + H+ (R00714, EC 1.2.1.16, 1.2.1.79). Catalysed by succinate-semialdehyde dehydrogenase / glutarate-semialdehyde dehydrogenase: KB553_12685.
  Nicotinate D-ribonucleotide <=> Nicotinate. Nicotinate D-ribonucleotide + Diphosphate + ADP + Orthophosphate <=> Nicotinate + 5-Phospho-alpha-D-ribose 1-diphosphate + ATP + H2O + H+ (R01724, EC 6.3.4.21). Catalysed by nicotinate phosphoribosyltransferase: pncB (KB553_17980).
  Nicotinate D-ribonucleotide => Nicotinate D-ribonucleoside. Nicotinate D-ribonucleotide + H2O <=> Nicotinate D-ribonucleoside + Orthophosphate (R03346, EC 3.1.3.5). Catalysed by 5'-nucleotidase: KB553_20160; 5'/3'-nucleotidase: surE (KB553_15395).
  Nicotinate D-ribonucleoside <=> Nicotinate. Nicotinate D-ribonucleoside + Orthophosphate <=> Nicotinate + alpha-D-Ribose 1-phosphate + H+ (R02295, EC 2.4.2.1). Catalysed by purine-nucleoside phosphorylase: KB553_12275; purine-nucleoside phosphorylase: deoD (KB553_19820).
  Nicotinamide => Nicotinate. Nicotinamide + H2O <=> Nicotinate + Ammonia (R01268, EC 3.5.1.19). Catalysed by nicotinamidase/pyrazinamidase: pncA (KB553_03465).
  Nicotinamide D-ribonucleotide <=> NAD+. ATP + Nicotinamide D-ribonucleotide <=> Diphosphate + NAD+ (R00137, EC 2.7.7.18). Catalysed by nicotinate-nucleotide adenylyltransferase: KB553_18330.
  NAD+ => NADP+. ATP + NAD+ <=> ADP + NADP+ (R00104, EC 2.7.1.23). Catalysed by NAD+ kinase: KB553_16070.
  NAD+ => Nicotinamide. NAD+ + Histone N6-acetyl-L-lysine + H2O <=> Nicotinamide + Histone-L-lysine + O-Acetyl-ADP-ribose + H+ (R10633, EC 2.3.1.286). Catalysed by NAD-dependent protein deacetylase/lipoamidase: KB553_15185.
  NAD+ => Nicotinamide. NAD+ + Protein N6-acetyl-L-lysine + H2O <=> Nicotinamide + Protein lysine + O-Acetyl-ADP-ribose + H+ (R10634, EC 2.3.1.286). Catalysed by NAD-dependent protein deacetylase/lipoamidase: KB553_15185.
  Nicotinamide D-ribonucleotide => Nicotinate D-ribonucleotide. Nicotinamide D-ribonucleotide + H2O <=> Nicotinate D-ribonucleotide + Ammonia (R02322, EC 3.5.1.42). Catalysed by nicotinamide-nucleotide amidase: KB553_03550.
  Nicotinamide D-ribonucleotide => Nicotinamide-beta-riboside. Nicotinamide D-ribonucleotide + H2O <=> Nicotinamide-beta-riboside + Orthophosphate (R02323, EC 3.1.3.5). Catalysed by 5'-nucleotidase: KB553_20160; 5'/3'-nucleotidase: surE.
  Nicotinamide-beta-riboside <=> Nicotinamide. Nicotinamide-beta-riboside + Orthophosphate <=> Nicotinamide + alpha-D-Ribose 1-phosphate (R02294, EC 2.4.2.1). Catalysed by purine-nucleoside phosphorylase: KB553_12275; purine-nucleoside phosphorylase: deoD.

## Modules complete in this genome
  NAD biosynthesis, aspartate => quinolinate => NAD (M00115)
